A KEGG organism pathway
Organism: Candidatus Protofrankia datiscae (Prokaryotes > Bacteria > Actinomycetota > Protofrankia)
Projected from a reference pathway through KEGG orthologs, so not all of it need apply to this organism.

[Reactions]
L-Selenocysteine => L-Alanine + Hydrogen selenide. L-Selenocysteine + Reduced acceptor <=> Hydrogen selenide + L-Alanine + Acceptor (R03599, EC 4.4.1.16). Catalysed by cysteine desulfurase / selenocysteine lyase: FsymDg_1718.
Selenate => Adenylyl selenate. ATP + Selenate <=> Diphosphate + Adenylyl selenate (R04929, EC 2.7.7.4). Catalysed by sulfate adenylyltransferase subunit 1: FsymDg_1844; sulfate adenylyltransferase subunit 2: FsymDg_1843; sulfate adenylyltransferase: FsymDg_1841.
L-Selenocysteine => L-Selenocystathionine. O-Phosphorylhomoserine + L-Selenocysteine <=> L-Selenocystathionine + Orthophosphate (R04944, EC 2.5.1.48). Catalysed by cystathionine gamma-synthase: FsymDg_0713.
Selenohomocysteine => L-Selenomethionine. Selenohomocysteine + 5-Methyltetrahydropteroyltri-L-glutamate <=> L-Selenomethionine + Tetrahydropteroyltri-L-glutamate (R09365, EC 2.1.1.13). Catalysed by 5-methyltetrahydrofolate--homocysteine methyltransferase: FsymDg_2275.
L-Selenomethionine => Selenomethionyl-tRNA(Met). ATP + L-Selenomethionine + tRNA(Met) <=> AMP + Diphosphate + Selenomethionyl-tRNA(Met) (R04773, EC 6.1.1.10). Catalysed by methionyl-tRNA synthetase: FsymDg_1041, FsymDg_2881.
L-Selenocysteine => L-Selenocystathionine. O-Succinyl-L-homoserine + L-Selenocysteine <=> L-Selenocystathionine + Succinate (R04946, EC 2.5.1.48). Catalysed by cystathionine gamma-synthase: FsymDg_0713.
Selenite => Hydrogen selenide. Hydrogen selenide + 3 NADP+ + 3 H2O <=> Selenite + 3 NADPH + 5 H+ (R03596, EC 1.8.1.9). Catalysed by thioredoxin reductase (NADPH): FsymDg_4541.
Methylselenic acid => Methaneselenol. 2 NADPH + 2 H+ + Methylselenic acid <=> 2 NADP+ + 2 H2O + Methaneselenol (R09372, EC 1.8.1.9). Catalysed by thioredoxin reductase (NADPH): FsymDg_4541.

This pathway is Selenocompound metabolism - Candidatus Protofrankia datiscae.
KEGG pathway fsy00450
Class: Metabolism > Metabolism of other amino acids
